A KEGG organism pathway
Organism: Vibrio cidicii (Prokaryotes > Bacteria > other Gammaproteobacteria > Vibrio)
Genes are placed on KEGG's reference pathway by orthology. The organism may not use every step.
Only part of this genome's gene assignments is listed here.

## Interactions and regulation (reference wiring, genes placed by orthology)
* Key: -> activation, -| inhibition, => induced expression, =| repressed expression, --- binding, -+- dissociation, ..> indirect effect, -/- lost interaction, ... state change.
* Orthophosphate is linked to pstC (relation type not given)
* L-Arginine is linked to artM (relation type not given)
* Spermidine/Putrescine is linked to the complex of potA + potB + potC (relation type not given)
* L-Amino acid is linked to ACSEYT_07820 [aapM] (relation type not given)
* Lipoprotein is linked to lolE/lolC (relation type not given)
* Lipopolysaccharide is linked to the complex of lptB + lptG (relation type not given)
* Heme is linked to the complex of ccmA + ccmB (relation type not given)
* Betaine/Choline/L-Proline is linked to the complex of choW + ACSEYT_20315 [proX] (relation type not given)
* D-Methionine is linked to metN (relation type not given)
* Phospholipid is linked to the complex of mlaF + mlaE + mlaD (relation type not given)
* Vitamin B12 is linked to btuC (relation type not given)
* Zinc cation is linked to the complex of znuC + znuB (relation type not given)
* AI-2/D-Ribose/D-Xylose is linked to rbsC (relation type not given)

## Genes
* choW (ACSEYT_20320): glycine betaine/proline transport system permease protein [K02001]
* ACSEYT_20315: choline ABC transporter substrate-binding protein [K02002]
* pstC (ACSEYT_19855): phosphate transport system permease protein [K02037]
* mlaF (ACSEYT_12870): phospholipid/cholesterol/gamma-HCH transport system ATP-binding protein [K02065]
* mlaE (ACSEYT_12865): phospholipid/cholesterol/gamma-HCH transport system permease protein [K02066]
* mlaD (ACSEYT_12860): phospholipid/cholesterol/gamma-HCH transport system substrate-binding protein [K02067]
* metN (ACSEYT_11095): D-methionine transport system ATP-binding protein [K02071]
* ccmA (ACSEYT_04115): heme exporter protein A [K02193; EC 7.6.2.5]
* ccmB (ACSEYT_04120): heme exporter protein B [K02194]
* btuC (ACSEYT_08115): vitamin B12 transport system permease protein [K06073]
* rbsD (ACSEYT_16165): D-ribose pyranase [K06726; EC 5.4.99.62]
* lptB (ACSEYT_12900): lipopolysaccharide export system ATP-binding protein [K06861; EC 7.5.2.5]
* lolE (ACSEYT_09770): lipoprotein-releasing system permease protein [K09808]
* lolC (ACSEYT_09780): lipoprotein-releasing system permease protein [K09808]
* ftsX (ACSEYT_14260): cell division transport system permease protein [K09811]
* ftsE (ACSEYT_14265): cell division transport system ATP-binding protein [K09812]
* znuB (ACSEYT_10350): zinc transport system permease protein [K09816]
* znuC (ACSEYT_10345): zinc transport system ATP-binding protein [K09817; EC 7.2.2.20]
* ACSEYT_07820: amino acid ABC transporter permease [K09971]
* artM (ACSEYT_19605): arginine transport system permease protein [K09998]
* rbsC (ACSEYT_16155): ribose transport system permease protein [K10440]
* potC (ACSEYT_07475): spermidine/putrescine transport system permease protein [K11070]
* potB (ACSEYT_07480): spermidine/putrescine transport system permease protein [K11071]
* potA (ACSEYT_07485): spermidine/putrescine transport system ATP-binding protein [K11072; EC 7.6.2.11]
* lptG (ACSEYT_01825): lipopolysaccharide export system permease protein [K11720]
* cydC (ACSEYT_05720): ATP-binding cassette, subfamily C, bacterial CydC [K16012]
* cydD (ACSEYT_05725): ATP-binding cassette, subfamily C, bacterial CydD [K16013]
* sapA (ACSEYT_05410): cationic peptide transport system substrate-binding protein [K19226]
* sapC (ACSEYT_05400): cationic peptide transport system permease protein [K19228]

Name of this pathway: ABC transporters - Vibrio cidicii
KEGG pathway vcid02010
Class: Environmental Information Processing > Membrane transport

The ATP-binding cassette (ABC) transporters form one of the largest known protein families, and are widespread in bacteria, archaea, and eukaryotes. They couple ATP hydrolysis to active transport of a wide variety of substrates such as ions, sugars, lipids, sterols, peptides, proteins, and drugs. The structure of a prokaryotic ABC transporter usually consists of three components; typically two integral membrane proteins each having six transmembrane segments, two peripheral proteins that bind and hydrolyze ATP, and a periplasmic (or lipoprotein) substrate-binding protein. Many of the genes for the three components form operons as in fact observed in many bacterial and archaeal genomes. On the other hand, in a typical eukaryotic ABC transporter, the membrane spanning protein and the ATP-binding protein are fused, forming a multi-domain protein with the membrane-spanning domain (MSD) and the nucleotide-binding domain (NBD).
